A KEGG organism pathway
Organism: Limnospira indica (Prokaryotes > Bacteria > Cyanobacteriota > Limnospira)
Derived from the reference map by orthology, which does not show that the pathway is active here.
Only part of this genome's gene assignments is listed here.

Reactions:
- UDP-N-acetyl-alpha-D-glucosamine => UDP-N-acetyl-3-(1-carboxyvinyl)-D-glucosamine. Phosphoenolpyruvate + UDP-N-acetyl-alpha-D-glucosamine <=> UDP-N-acetyl-3-(1-carboxyvinyl)-D-glucosamine + Orthophosphate (R00660, EC 2.5.1.7). Catalysed by UDP-N-acetylglucosamine 1-carboxyvinyltransferase: murA (H2674_13875).
- UDP-N-acetyl-3-(1-carboxyvinyl)-D-glucosamine => UDP-N-acetylmuramate. UDP-N-acetylmuramate + NAD+ <=> UDP-N-acetyl-3-(1-carboxyvinyl)-D-glucosamine + NADH + H+ (R03191, EC 1.3.1.98). Catalysed by UDP-N-acetylmuramate dehydrogenase: murB (H2674_13220).
- MurAc(oyl-L-Ala-D-gamma-Glu-L-Lys-D-Ala-D-Ala)-diphospho-undecaprenol => Undecaprenyl-diphospho-N-acetylmuramoyl-(N-acetylglucosamine)-L-alanyl-gamma-D-glutamyl-L-lysyl-D-alanyl-D-alanine. MurAc(oyl-L-Ala-D-gamma-Glu-L-Lys-D-Ala-D-Ala)-diphospho-undecaprenol + UDP-N-acetyl-alpha-D-glucosamine <=> Undecaprenyl-diphospho-N-acetylmuramoyl-(N-acetylglucosamine)-L-alanyl-gamma-D-glutamyl-L-lysyl-D-alanyl-D-alanine + UDP (R05662, EC 2.4.1.227). Catalysed by UDP-N-acetylglucosamine--N-acetylmuramyl-(pentapeptide) pyrophosphoryl-undecaprenol N-acetylglucosamine transferase: murG (H2674_17000).
- Undecaprenyl-diphospho-N-acetylmuramoyl-L-alanyl-D-glutamyl-meso-2,6-diaminopimeloyl-D-alanyl-D-alanine => Undecaprenyl-diphospho-N-acetylmuramoyl-(N-acetylglucosamine)-L-alanyl-D-glutamyl-meso-2,6-diaminopimeloyl-D-alanyl-D-alanine. Undecaprenyl-diphospho-N-acetylmuramoyl-L-alanyl-D-glutamyl-meso-2,6-diaminopimeloyl-D-alanyl-D-alanine + UDP-N-acetyl-alpha-D-glucosamine <=> Undecaprenyl-diphospho-N-acetylmuramoyl-(N-acetylglucosamine)-L-alanyl-D-glutamyl-meso-2,6-diaminopimeloyl-D-alanyl-D-alanine + UDP (R05032, EC 2.4.1.227). Catalysed by UDP-N-acetylglucosamine--N-acetylmuramyl-(pentapeptide) pyrophosphoryl-undecaprenol N-acetylglucosamine transferase: murG.
- UDP-N-acetyl-3-(1-carboxyvinyl)-D-glucosamine => UDP-N-acetylmuramate. UDP-N-acetylmuramate + NADP+ <=> UDP-N-acetyl-3-(1-carboxyvinyl)-D-glucosamine + NADPH + H+ (R03192, EC 1.3.1.98). Catalysed by UDP-N-acetylmuramate dehydrogenase: murB.

Other genes on the map:
- H2674_24885: cell division protein FtsW [K03588; EC 2.4.99.28]
- pbpC (H2674_09045): penicillin-binding protein 1C [K05367; EC 2.4.99.28]
- mrdA (H2674_13700): penicillin-binding protein 2 [K05515; EC 3.4.16.4]
- mrdA (H2674_24730): penicillin-binding protein 2 [K05515; EC 3.4.16.4]
- rodA (H2674_13690): peptidoglycan glycosyltransferase [K05837; EC 2.4.99.28]
- H2674_10070: D-alanyl-D-alanine carboxypeptidase family protein [K07260; EC 3.4.17.14]

Name of this pathway: Peptidoglycan biosynthesis - Limnospira indica
KEGG pathway lix00550
Class: Metabolism > Glycan biosynthesis and metabolism

Peptidoglycan is a macromolecule made of long aminosugar strands cross-linked by short peptides. It forms the cell wall in bacteria surrounding the cytoplasmic membrane. The glycan strands are typically comprised of repeating N-acetylglucosamine (GlcNAc) and N-acetylmuramic acid (MurNAc) disaccharides. Each MurNAc is linked to a peptide of three to five amino acid residues. Disaccharide subunits are first assembled on the cytoplasmic side of the bacterial membrane on a polyisoprenoid anchor (lipid I and II). Polymerization of disaccharide subunits by transglycosylases and cross-linking of glycan strands by transpeptidases occur on the other side of the membrane. Bacterial cell wall biosynthesis inhibitors form a major class of antibiotics.
